Propanoate degradation in Sulfurivirga caldicuralii

Class: Organic acid metabolism. Proteins placed by automatic annotation (unreviewed entries).

Member: aconitate hydratase (EC 4.2.1.3); 2-methylisocitrate dehydratase (EC 4.2.1.99). Genes: SAMN05443662_1036 (A0A1N6FDL8)
  citrate = D-threo-isocitrate [RHEA:10336]
  (2S,3R)-3-hydroxybutane-1,2,3-tricarboxylate = 2-methyl-cis-aconitate + H2O [RHEA:17941]
